Glycerol degradation via glycerol kinase pathway in Clostridium putrefaciens

Class: Polyol metabolism. Proteins placed by automatic annotation (unreviewed entries).

Sub-pathway: sn-glycerol 3-phosphate from glycerol
Step 1 of 1: glycerol kinase (EC 2.7.1.30). Genes: glpK (NCTC9836_02928, A0A381JB75)
  glycerol + ATP = sn-glycerol 3-phosphate + ADP + H(+) [RHEA:21644]
